Phenylalanine metabolism

Organism: Gallus gallus
Source: Reactome R-GGA-8964208; GO: obsolete L-phenylalanine metabolic process (GO:0006558)

Inferred computationally, by protein orthology, from the curated human pathway; names of forms and residue numbers follow that pathway's proteins.

Parent pathway: Phenylalanine and tyrosine metabolism

Steps in order:

Step 1: ASRGL1 hydrolyses aspartame to L-Asp, L-Phe, MeOH
Inputs: H2O + aspartame
Outputs: MeOH + L-Phe + L-Asp
Takes place in: cytosol
Catalyst: ASRGL1 heterodimer, omega peptidase activity (EC 3.4.19.2, 3.4.19.1)
Where:
  aspartame = aspartame zwitterion
  MeOH = methanol
  L-Phe = L-phenylalanine zwitterion
  L-Asp = L-aspartate(1-)
  ASRGL1 heterodimer = complex of ASRGL1(168-308), ASRGL1(1-167)
Evidence (PubMed): 19839645, 8141778, 24768817, 22891768, 22861376
Leads to: step 4, step 2

Step 2: phenylalanine + pyruvate => keto-phenylpyruvate + alanine
Inputs: L-Phe + PYR
Outputs: kPPV + L-Ala
Takes place in: cytosol
Catalyst: PXLP-KYAT1 dimer, L-phenylalanine:pyruvate transaminase activity (EC 2.6.1.58)
Where:
  PYR = pyruvate
  kPPV = keto-phenylpyruvate
  L-Ala = L-alanine zwitterion
  PXLP-KYAT1 dimer = complex of 2 PXLP-K247-KYAT1
  PXLP-K247-KYAT1: with N6-pyridoxal phosphate-L-lysine at 247
Evidence (PubMed): 7883047, 15364907, 19338303, 8294935

Step 3: q-dihydrobiopterin + NADH + H+ => tetrahydrobiopterin + NAD+
Inputs: NADH + H+ + qDHB
Outputs: BH4 + NAD
Takes place in: cytosol
Catalyst: QDPR dimer, 6,7-dihydropteridine reductase activity (EC 1.5.1.34)
Where:
  qDHB = (6R)-L-erythro-6,7-dihydrobiopterin
  BH4 = sapropterin
  QDPR dimer = complex of 2 QDPR
Evidence (PubMed): 3033643, 8262916
Leads to: step 4

Step 4: PAH:Fe2+ tetramer hydroxylates L-Phe to L-Tyr
Inputs: BH4 + O2 + L-Phe
Outputs: L-Tyr + 4aOH-BH4
Takes place in: cytosol
Catalyst: PAH:Fe2+ tetramer, phenylalanine 4-monooxygenase activity (EC 1.14.16.1)
Where:
  L-Tyr = L-tyrosine zwitterion
  4aOH-BH4 = 4a-hydroxy-L-erythro-5,6,7,8-tetrahydrobiopterin
  PAH:Fe2+ tetramer = complex of 4 Fe2+, 4 PAH
Evidence (PubMed): 12126628, 9642259, 8889590

Participating genes (4): ASRGL1, KYAT1, PAH, QDPR